Organism: Cardamine hirsuta
Source: MapMan bin assignment (PLAZA 5.0)

Genes assigned to this bin (1):
- CARHR247010

MapMan bin: Photosynthesis > photophosphorylation > chlororespiration > NADH dehydrogenase-like (NDH) complex > lumen subcomplex L > component PnsL4
Identifier: 1.1.8.1.4.4
Parent bin: Photosynthesis > photophosphorylation > chlororespiration > NADH dehydrogenase-like (NDH) complex > lumen subcomplex L
